Amino Acid Metabolism in Thermoflexibacter ruber GEY DSM 9560
Subsystem of EMBL GEMs Thermoflexibacter ruber GEY DSM 9560, a genome-scale metabolic model of Thermoflexibacter ruber GEY DSM 9560. It holds 3 reactions and 2 genes.
The model file names no subsystems; reactions are grouped by the subsystem or pathway that their identifiers have in BiGG, VMH, KEGG or MetaCyc, so a group may be only a fragment of its pathway.

reaction | equation | compartment | EC | gene rule | PMID
L-alanine dehydrogenase | L-Alanine + H2O + NAD+ -> H+ + NADH + Ammonium + Pyruvate | cytosol | 1.4.1.1 | WP_091548583.1 | -
Ornithine transacetylase | N2-Acetyl-L-ornithine + L-Glutamate <-> N-Acetyl-L-glutamate + Ornithine | cytosol | 2.3.1.35 | WP_091549404.1 | -
Phosphoserine:homoserine phosphotransferase | L-Homoserine + O-Phospho-L-serine -> O-Phospho-L-homoserine + L-Serine | cytosol | - | - | -